Pathway: Sphingolipid metabolism - Phalacrocorax carbo (great cormorant)
KEGG pathway pcao00600
Organism: Phalacrocorax carbo (great cormorant) (Eukaryotes > Animals > Birds > other Neoaves)
The steps and any description are KEGG's general ones. This genome's genes are matched to them by orthology.
Class: Metabolism > Lipid metabolism

[Sphingosine biosynthesis (module M00099, complete in this genome)]
1) Palmitoyl-CoA => 3-Dehydrosphinganine. Palmitoyl-CoA + L-Serine <=> 3-Dehydrosphinganine + CoA + CO2 (R01281, EC 2.3.1.50). Catalysed by serine palmitoyltransferase: 104041454, SPTLC1 (104048767), SPTLC3 (104052042), SPTLC2 (104052869).
2) 3-Dehydrosphinganine => Sphinganine. Sphinganine + NADP+ <=> 3-Dehydrosphinganine + NADPH + H+ (R02978, EC 1.1.1.102). Catalysed by 3-dehydrosphinganine reductase: KDSR (104043561).
3) Sphinganine => Dihydroceramide. Acyl-CoA + Sphinganine <=> CoA + Dihydroceramide (R06517, EC 2.3.1.291, 2.3.1.297, 2.3.1.298, 2.3.1.299). Catalysed by sphingoid base N-stearoyltransferase: CERS1 (104048555); sphingoid base N-palmitoyltransferase: CERS5 (104050742); very-long-chain ceramide synthase: 104049943; very-long-chain ceramide synthase / ultra-long-chain ceramide synthase: CERS3 (104046209).
4) Dihydroceramide => N-Acylsphingosine. Dihydroceramide + 2 Ferrocytochrome b5 + Oxygen + 2 H+ <=> N-Acylsphingosine + 2 Ferricytochrome b5 + 2 H2O (R06519, EC 1.14.19.17). Catalysed by sphingolipid 4-desaturase/C4-monooxygenase: DEGS1 (104041661), DEGS2 (104042431).
5) N-Acylsphingosine => Sphingosine. N-Acylsphingosine + H2O <=> Fatty acid + Sphingosine (R01494, EC 3.5.1.23). Catalysed by alkaline ceramidase: ACER1 (104041473), ACER2 (104049305); acid ceramidase: ASAH1 (104041030); neutral ceramidase: ASAH2 (104044721).

[Lactosylceramide biosynthesis (module M00066, complete in this genome)]
1) N-Acylsphingosine => Glucosylceramide. UDP-glucose + N-Acylsphingosine <=> UDP + Glucosylceramide (R01497, EC 2.4.1.80). Catalysed by ceramide glucosyltransferase: UGCG (104040045).
2) Glucosylceramide => Lactosylceramide. Glucosylceramide + UDP-alpha-D-galactose <=> Lactosylceramide + UDP (R03354, EC 2.4.1.274). Catalysed by beta-1,4-galactosyltransferase 6: B4GALT6 (104053133).

[Sulfoglycolipids biosynthesis, ceramide/1-alkyl-2-acylglycerol => sulfatide/seminolipid (module M00067, complete in this genome)]
1) N-Acylsphingosine => Galactosylceramide. UDP-alpha-D-galactose + N-Acylsphingosine <=> UDP + Galactosylceramide (R01500, EC 2.4.1.47). Catalysed by ceramide galactosyltransferase: UGT8 (104047043), 104051037.
2) Galactosylceramide => Sulfatide. 3'-Phosphoadenylyl sulfate + Galactosylceramide <=> Adenosine 3',5'-bisphosphate + Sulfatide (R04017, EC 2.8.2.11). Catalysed by galactosylceramide sulfotransferase: GAL3ST1 (104043117).
3) New starting compound: 1-Alkyl-2-acylglycerol => Galactosyl-1-alkyl-2-acylglycerol. 1-Alkyl-2-acylglycerol + UDP-alpha-D-galactose <=> Galactosyl-1-alkyl-2-acylglycerol + UDP (R10804, EC 2.4.1.47). Catalysed by ceramide galactosyltransferase: UGT8, 104051037.
4) Galactosyl-1-alkyl-2-acylglycerol => Seminolipid. 3'-Phosphoadenylyl sulfate + Galactosyl-1-alkyl-2-acylglycerol <=> Adenosine 3',5'-bisphosphate + Seminolipid (R10805, EC 2.8.2.11). Catalysed by galactosylceramide sulfotransferase: GAL3ST1.

[Further reactions]
  Sphingosine 1-phosphate => Ethanolamine phosphate. Sphingosine 1-phosphate <=> Ethanolamine phosphate + Hexadecenal (R06516, EC 4.1.2.27). Catalysed by sphinganine-1-phosphate aldolase: SGPL1 (104043226).
  Dihydroceramide => Sphinganine. Dihydroceramide + H2O <=> Fatty acid + Sphinganine (R06518, EC 3.5.1.23). Catalysed by dihydroceramidase: 104047395, ACER3 (104051672); acid ceramidase: ASAH1; neutral ceramidase: ASAH2.
  Sphinganine 1-phosphate => Ethanolamine phosphate. Sphinganine 1-phosphate <=> Ethanolamine phosphate + Hexadecanal (R02464, EC 4.1.2.27). Catalysed by sphinganine-1-phosphate aldolase: SGPL1.
  Sphinganine 1-phosphate => Sphinganine. Sphinganine 1-phosphate + H2O <=> Sphinganine + Orthophosphate (R06520, EC 3.1.3.4). Catalysed by phospholipid phosphatase: PLPP2 (104044839), PLPP3 (104045831), PLPP1 (104051219); sphingosine-1-phosphate phosphatase 1: SGPP1 (104050633); sphingosine-1-phosphate phosphotase 2: SGPP2 (104040154).
  Phytoceramide => Phytosphingosine. Phytoceramide + H2O <=> Fatty acid + Phytosphingosine (R06528, EC 3.5.1.23). Catalysed by acid ceramidase: ASAH1; neutral ceramidase: ASAH2.
  N-Acylsphingosine => Ceramide 1-phosphate. ATP + N-Acylsphingosine <=> ADP + Ceramide 1-phosphate (R01495, EC 2.7.1.138). Catalysed by ceramide kinase: CERK (104048319).
  Ceramide 1-phosphate => N-Acylsphingosine. Ceramide 1-phosphate + H2O <=> N-Acylsphingosine + Orthophosphate (R06522, EC 3.1.3.4). Catalysed by phospholipid phosphatase: PLPP2, PLPP3, PLPP1; sphingosine-1-phosphate phosphatase 1: SGPP1; sphingosine-1-phosphate phosphotase 2: SGPP2.
  Galactosylceramide => N-Acylsphingosine. Galactosylceramide + H2O <=> D-Galactose + N-Acylsphingosine (R03617, EC 3.2.1.46). Catalysed by galactosylceramidase: GALC (104044006).
  Sphingomyelin => N-Acylsphingosine. Sphingomyelin + H2O <=> N-Acylsphingosine + Choline phosphate (R02541, EC 3.1.4.12). Catalysed by sphingomyelin phosphodiesterase 3: SMPD3 (104046646); sphingomyelin phosphodiesterase 4: 104039451; ectonucleotide pyrophosphatase/phosphodiesterase family member 7: ENPP7 (104052829).
  N-Acylsphingosine <=> Sphingomyelin. N-Acylsphingosine + Phosphatidylcholine <=> Sphingomyelin + 1,2-Diacyl-sn-glycerol (R08969, EC 2.7.8.27). Catalysed by sphingomyelin synthase / ceramide phosphoethanolamine synthase / phosphatidylethanolamine phospholipase C: SGMS1 (104044720), SGMS2 (104048522).
  N-Acylsphingosine => Ceramide phosphoethanolamine. Phosphatidylethanolamine + N-Acylsphingosine <=> Ceramide phosphoethanolamine + 1,2-Diacyl-sn-glycerol (R13541, EC 2.7.8.48). Catalysed by sphingomyelin synthase / ceramide phosphoethanolamine synthase / phosphatidylethanolamine phospholipase C: SGMS1, SGMS2; ceramide phosphoethanolamine synthase / phosphatidylethanolamine phospholipase C: SAMD8 (104049621).
  Digalactosylceramide => Galactosylceramide. Digalactosylceramide + H2O <=> Galactosylceramide + D-Galactose (R04019, EC 3.2.1.22). Catalysed by alpha-galactosidase: GLA (104050826).
  Sulfatide => Galactosylceramide. Sulfatide + H2O <=> Galactosylceramide + Sulfate (R04856, EC 3.1.6.8). Catalysed by arylsulfatase A: ARSA (104048355).
  Digalactosylceramide => Digalactosylceramide sulfate. 3'-Phosphoadenylyl sulfate + Digalactosylceramide <=> Adenosine 3',5'-bisphosphate + Digalactosylceramide sulfate (R05105, EC 2.8.2.11). Catalysed by galactosylceramide sulfotransferase: GAL3ST1.
  Sphingosine => N-Acylsphingosine. Acyl-CoA + Sphingosine <=> CoA + N-Acylsphingosine (R01496, EC 2.3.1.291, 2.3.1.297, 2.3.1.298, 2.3.1.299). Catalysed by sphingoid base N-stearoyltransferase: CERS1; sphingoid base N-palmitoyltransferase: CERS5; very-long-chain ceramide synthase: 104049943; very-long-chain ceramide synthase / ultra-long-chain ceramide synthase: CERS3.
  Sphingosine => Psychosine. UDP-alpha-D-galactose + Sphingosine <=> UDP + Psychosine (R01928, EC 2.4.1.47). Catalysed by ceramide galactosyltransferase: UGT8, 104051037.
  Psychosine => Sphingosine. Psychosine + H2O <=> D-Galactose + Sphingosine (R13179, EC 3.2.1.46). Catalysed by galactosylceramidase: GALC.
  Glucosylceramide => N-Acylsphingosine. Glucosylceramide + H2O <=> D-Glucose + N-Acylsphingosine (R01498, EC 3.2.1.45). Catalysed by non-lysosomal glucosylceramidase: GBA2 (104048701).
  Lactosylceramide => Glucosylceramide. Lactosylceramide + H2O <=> Glucosylceramide + D-Galactose (R03355, EC 3.2.1.23). Catalysed by beta-galactosidase: GLB1 (104041663).
  Lactosylceramide => Lactosylceramide sulfate. 3'-Phosphoadenylyl sulfate + Lactosylceramide <=> Adenosine 3',5'-bisphosphate + Lactosylceramide sulfate (R12960, EC 2.8.2.11). Catalysed by galactosylceramide sulfotransferase: GAL3ST1.
  Lactosylceramide sulfate => Lactosylceramide. Lactosylceramide sulfate + H2O <=> Lactosylceramide + Sulfate (R12961, EC 3.1.6.8). Catalysed by arylsulfatase A: ARSA.
  Gangliotriaosylceramide-II3 sulfate => Lactosylceramide sulfate. Gangliotriaosylceramide-II3 sulfate + H2O <=> Lactosylceramide sulfate + N-Acetyl-D-galactosamine (R12963, EC 3.2.1.52). Catalysed by hexosaminidase: HEXB (104046414).
  Sphingosine 1-phosphate => Sphingosine. Sphingosine 1-phosphate + H2O <=> Sphingosine + Orthophosphate (R06521, EC 3.1.3.4). Catalysed by phospholipid phosphatase: PLPP2, PLPP3, PLPP1; sphingosine-1-phosphate phosphatase 1: SGPP1; sphingosine-1-phosphate phosphotase 2: SGPP2.
  GM4 => Galactosylceramide. Galactosylceramide + N-Acetylneuraminate <=> GM4 + H2O (R04018, EC 3.2.1.18). Catalysed by sialidase-2/3/4: NEU2 (104042829).
  Globoside => alpha-D-Galactosyl-(1->4)-beta-D-galactosyl-(1->4)-beta-D-glucosyl-(1<->1)-ceramide. alpha-D-Galactosyl-(1->4)-beta-D-galactosyl-(1->4)-beta-D-glucosyl-(1<->1)-ceramide + N-Acetyl-D-galactosamine <=> Globoside + H2O (R04184, EC 3.2.1.52). Catalysed by hexosaminidase: HEXB.
  alpha-D-Galactosyl-(1->4)-beta-D-galactosyl-(1->4)-beta-D-glucosyl-(1<->1)-ceramide => Lactosylceramide. alpha-D-Galactosyl-(1->4)-beta-D-galactosyl-(1->4)-beta-D-glucosyl-(1<->1)-ceramide + H2O <=> D-Galactose + Lactosylceramide (R03618, EC 3.2.1.22). Catalysed by alpha-galactosidase: GLA.
  D-Galactosyl-N-acetyl-D-galactosaminyl-(N-acetylneuraminyl)-D-galactosyl-D-glucosylceramide => N-Acetyl-D-galactosaminyl-(N-acetylneuraminyl)-D-galactosyl-D-glucosylceramide. D-Galactosyl-N-acetyl-D-galactosaminyl-(N-acetylneuraminyl)-D-galactosyl-D-glucosylceramide + H2O <=> N-Acetyl-D-galactosaminyl-(N-acetylneuraminyl)-D-galactosyl-D-glucosylceramide + D-Galactose (R04633, EC 3.2.1.23). Catalysed by beta-galactosidase: GLB1.
  N-Acetyl-D-galactosaminyl-(N-acetylneuraminyl)-D-galactosyl-D-glucosylceramide => GM3. N-Acetyl-D-galactosaminyl-(N-acetylneuraminyl)-D-galactosyl-D-glucosylceramide + H2O <=> GM3 + N-Acetyl-D-galactosamine (R04586, EC 3.2.1.52). Catalysed by hexosaminidase: HEXB.
  GM3 => Lactosylceramide. Lactosylceramide + N-Acetylneuraminate <=> GM3 + H2O (R03491, EC 3.2.1.18). Catalysed by sialidase-2/3/4: NEU2.
  GA1 => GA2. GA1 + H2O <=> GA2 + D-Galactose (R05112, EC 3.2.1.23). Catalysed by beta-galactosidase: GLB1.
  GA2 => Lactosylceramide. GA2 + H2O <=> Lactosylceramide + N-Acetyl-D-galactosamine (R03492, EC 3.2.1.52). Catalysed by hexosaminidase: HEXB.
  D-Glucosylsphingosine => Sphingosine. D-Glucosylsphingosine + H2O <=> D-Glucose + Sphingosine (R13178, EC 3.2.1.45). Catalysed by non-lysosomal glucosylceramidase: GBA2.

[Other genes on the map]
  GM2A (104052166): ganglioside GM2 activator [K12383]
  PSAP (104050594): prosaposin [K12382]

[Modules complete in this genome]
  Lactosylceramide biosynthesis (M00066)
  Sphingosine biosynthesis (M00099)
  Sulfoglycolipids biosynthesis, ceramide/1-alkyl-2-acylglycerol => sulfatide/seminolipid (M00067)
  Ceramide biosynthesis (M00094)
